# RNA processing > RNA 3'-end processing > mRNA polyadenylation > Cleavage Stimulatory Factor (CstF) complex > component CstF50

Organism: Eucalyptus grandis
Source: MapMan bin assignment (PLAZA 5.0)

Genes assigned to this bin (1):
- LOC104426027 (cleavage stimulation factor subunit 50)

Identifier: 16.3.1.3.3
Parent bin: RNA processing > RNA 3'-end processing > mRNA polyadenylation > Cleavage Stimulatory Factor (CstF) complex
